Organism: Sorghum bicolor
Source: MapMan bin assignment (PLAZA 5.0)

Red/far red (15):
- LOC110433966 (transcription factor APG-like)
- LOC8059991 (phytochrome a)
- LOC8062228 (transcription factor PIF1)
- LOC8062696 (phytochrome A-associated F-box protein)
- LOC8069363 (F-box protein AFR)
- LOC8070136 (transcription factor PIF4)
- LOC8071295 (transcription factor APG)
- LOC8074618 (protein SUPPRESSOR OF PHYA-105 1)
- LOC8078944 (E3 ubiquitin-protein ligase COP1)
- LOC8079943 (F-box/kelch-repeat protein At1g30090)
- LOC8080221 (uncharacterized LOC8080221)
- LOC8081072 (phytochrome B)
- LOC8081511 (uncharacterized LOC8081511)
- LOC8086232 (phytochrome C)
- LOC8086399 (transcription factor PIF5)

UV-A/blue (31):
- LOC8072895 (phototropin-1A)
- LOC8056168 (transcription factor bHLH79)
- LOC8060932 (transcription factor bHLH137)
- LOC8082443 (transcription factor bHLH48)
- LOC8063975 (transcription factor bHLH78)
- LOC8071403 (serine/threonine-protein kinase BLUS1)
- Sobic.005G110490
- LOC8067036 (transcription factor bHLH49)
- LOC8057016 (adagio-like protein 3)
- LOC8059628 (protein BIC1)
- LOC8069379 (cryptochrome DASH, chloroplastic/mitochondrial)
- LOC8066622 (uncharacterized LOC8066622)
- LOC110433137 (transcription factor bHLH49-like)
- LOC8083275 (transcription factor bHLH49)
- LOC8078292 (cryptochrome-1)
- LOC8069866 (phototropin-2)
- LOC110433900 (protein GIGANTEA)
- LOC110436666 (cryptochrome-1-like)
- LOC8074643 (putative adagio-like protein 2)
- LOC8064931 (uncharacterized LOC8064931)
- LOC8059961 (transcription factor bHLH49)
- LOC8065120 (adagio-like protein 1)
- LOC8073858 (transcription factor bHLH76)
- LOC8063671 (DDT domain-containing protein DDR4)
- Sobic.K023500
- LOC8078743 (protein TWIN LOV 1)
- LOC8058982 (transcription factor bHLH137)
- LOC8081225 (transcription factor bHLH79)
- LOC8072965 (uncharacterized LOC8072965)
- LOC8085252 (transcription factor bHLH74)
- LOC110435145 (cryptochrome-1-like)

UV-B (4):
- LOC8078473 (transcription factor HY5)
- LOC8082252 (transcription factor HY5)
- LOC8075829 (ultraviolet-B receptor UVR8)
- LOC8082929 (transcription factor HY5)

MapMan bin: External stimuli response > light
Identifier: 26.1
Parent bin: External stimuli response
Child terms with annotated genes: External stimuli response > light > red/far red light (15); External stimuli response > light > UV-A/blue light (31); External stimuli response > light > UV-B light (4)
